Proline biosynthesis in Sulfodiicoccus acidiphilus HS-1

Genome GCF_003967175.1 (Crenarchaeota); 1 of 4 orthologous groups present.

- OCDMu, Ornithine cyclodeaminase (COG2423; EC 4.3.1.12): HS1genome_RS02315 (WP_126449351.1, 314 aa), HS1genome_RS06130 (WP_158613730.1, 321 aa), HS1genome_RS12315 (WP_179950432.1, 302 aa)
Not found in this genome: ProB (COG0263), ProA (COG0014), ProC (COG0345)
